Peptidyl-diphthamide biosynthesis in Hydra vulgaris

Class: Protein modification. Proteins placed by automatic annotation (unreviewed entries).

Member: diphthine--ammonia ligase (EC 6.3.1.14). Genes: ATPBD4 (T2MA89)
  diphthine-[translation elongation factor 2] + NH4(+) + ATP = diphthamide-[translation elongation factor 2] + AMP + diphosphate + H(+) [RHEA:19753]
Member: 2-(3-amino-3-carboxypropyl)histidine synthase (EC 2.5.1.108). Genes: DPH1 (T2M6I0)
  L-histidyl-[translation elongation factor 2] + S-adenosyl-L-methionine = 2-[(3S)-amino-3-carboxypropyl]-L-histidyl-[translation elongation factor 2] + S-methyl-5'-thioadenosine + H(+) [RHEA:36783]
Member: diphthine methyl ester synthase (EC 2.1.1.314). Genes: DPH5 (T2M5R6)
  2-[(3S)-amino-3-carboxypropyl]-L-histidyl-[translation elongation factor 2] + 4 S-adenosyl-L-methionine = diphthine methyl ester-[translation elongation factor 2] + 4 S-adenosyl-L-homocysteine + 3 H(+) [RHEA:42652]
Other members. Genes: DPH2 (T2M719)
